Coenzyme metabolism > prenylquinone biosynthesis > plastoquinone biosynthesis > accessory protein activities
Solanum lycopersicum, MapMan bin assignment (MapMan store resource 539)

Identifier: 7.8.4.3
Parent bin: Coenzyme metabolism > prenylquinone biosynthesis > plastoquinone biosynthesis
Child terms with annotated genes: Coenzyme metabolism > prenylquinone biosynthesis > plastoquinone biosynthesis > accessory protein activities > regulatory protein (PGR6) of plastoquinone homeostasis (1)

Coenzyme metabolism > prenylquinone biosynthesis > plastoquinone biosynthesis > accessory protein activities > regulatory protein (PGR6) of plastoquinone homeostasis (1):
- ABC1K1 (ABC1-like kinase 1)
